Organism: Leptospira kanakyensis. Proteins placed by automatic annotation (unreviewed entries).

Sub-pathway: (S)-malate from fumarate
Step 1 of 1: fumarate hydratase (EC 4.2.1.2). Genes: fumC (EHQ18_09965, A0A6N4QDC9)
  (S)-malate = fumarate + H2O [RHEA:12460]

Sub-pathway: oxaloacetate from (S)-malate (quinone route)
Step 1 of 1: malate dehydrogenase (quinone) (EC 1.1.5.4). Genes: mqo (EHQ18_15905, A0A6N4Q7X8)
  (S)-malate + a quinone = a quinol + oxaloacetate [RHEA:46012]

Sub-pathway: isocitrate from oxaloacetate
Step 1 of 2: citrate synthase (unknown stereospecificity) (EC 2.3.3.16); citrate (Si)-synthase (EC 2.3.3.1). Genes: EHQ18_16055 (A0A6N4PZ91), EHQ18_00850 (A0A6N4QQR7)
  oxaloacetate + acetyl-CoA + H2O = citrate + CoA + H(+) [RHEA:16845]
Step 2 of 2: aconitate hydratase (EC 4.2.1.3). Genes: EHQ18_03155 (A0A6N4QK24)
  citrate = D-threo-isocitrate [RHEA:10336]

Sub-pathway: succinate from succinyl-CoA (ligase route)
Step 1 of 1: succinate--CoA ligase (ADP-forming) (EC 6.2.1.5); succinate--CoA ligase (GDP-forming) (EC 6.2.1.4). Genes: sucC (EHQ18_07735, A0A6N4Q1E5), sucD (EHQ18_07740, A0A6N4QGD5)
  succinate + ATP + CoA = succinyl-CoA + ADP + phosphate [RHEA:17661]
  GTP + succinate + CoA = succinyl-CoA + GDP + phosphate [RHEA:22120]

Pathway: tricarboxylic acid cycle (carbohydrate metabolism) in Leptospira kanakyensis.
